Organism: Brachypodium distachyon
Source: MapMan bin assignment (PLAZA 5.0)

U2-type-intron-specific major spliceosome (61):
Bradi1g04245, Bradi1g67451, Bradi1g74670, Bradi4g20404, LOC100820960, LOC100821343, LOC100821747, LOC100821843, LOC100822246, LOC100822253, LOC100822535, LOC100822879, LOC100823915, LOC100824274, LOC100824602, LOC100824839, LOC100825893, LOC100826043, LOC100826418, LOC100826831, LOC100827377, LOC100828224, LOC100828958, LOC100829988, LOC100831866,
LOC100832027, LOC100832894, LOC100833136, LOC100833863, LOC100834120, LOC100834476, LOC100835688, LOC100837275, LOC100837346, LOC100837363, LOC100837645, LOC100837688, LOC100837794, LOC100838398, LOC100839483, LOC100839729, LOC100841012, LOC100841222, LOC100841881, LOC100842233, LOC100842258, LOC100842484, LOC100842527, LOC100842673, LOC100842882,
LOC100842900, LOC100843167, LOC100843379, LOC100844088, LOC100845178, LOC100845326, LOC100845412, LOC100845591, LOC100845610, LOC100846384, LOC100846442

U1/U2/U4/U5-associated Sm accessory ribonucleoprotein complex (12):
- LOC100841438 (uncharacterized LOC100841438)
- LOC100836785 (small nuclear ribonucleoprotein E)
- LOC100825892 (probable small nuclear ribonucleoprotein F)
- LOC100831115 (small nuclear ribonucleoprotein Sm D2)
- LOC100828642 (probable small nuclear ribonucleoprotein G)
- LOC100831316 (probable small nuclear ribonucleoprotein G)
- LOC100821324 (small nuclear ribonucleoprotein SmD3b)
- LOC106865937 (small nuclear ribonucleoprotein-associated protein B')
- LOC100821943 (small nuclear ribonucleoprotein E)
- Bradi1g68516
- LOC100846329 (small nuclear ribonucleoprotein SmD1a)
- LOC100834268 (small nuclear ribonucleoprotein SmD1a)

U6-associated LSm accessory ribonucleoprotein complex (11):
LOC100824555, LOC100838688, LOC100821596, LOC100822834, Bradi3g15542, LOC100843890, LOC100837074, LOC100841801, LOC100830041, LOC100825845, LOC100838348

U12-type-intron-specific minor spliceosome (10):
LOC100833564, LOC100835948, LOC106865932, LOC100844940, LOC100829657, LOC100829010, LOC100826392, LOC100832030, LOC104582534, LOC100823301

Spliceosome-associated non-snRNP MOS4-associated complex (21):
- Bradi1g60431
- LOC100823370 (protein pleiotropic regulatory locus 1)
- LOC100827472 (protein BUD31 homolog 2)
- LOC100828122 (intron-binding protein aquarius)
- LOC100829074 (crooked neck-like protein 1)
- LOC100829617 (pre-mRNA-processing factor 19)
- LOC100830760 (cell division cycle 5-like protein)
- LOC100831412 (pre-mRNA-splicing factor syf2)
- LOC100833717 (protein arginine N-methyltransferase 5)
- LOC100835445 (BUD13 homolog)
- LOC100836755 (pre-mRNA-splicing factor SPF27 homolog)
- LOC100837197 (pre-mRNA-splicing factor ISY1 homolog)
- LOC100837552 (protein BUD31 homolog 1)
- LOC100837922 (pre-mRNA-processing factor 19)
- LOC100840289 (pre-mRNA-splicing factor SYF1)
- LOC100840457 (pre-mRNA-splicing factor syf2)
- LOC100840735 (SNW/SKI-interacting protein A)
- LOC100842063 (pre-mRNA-processing factor 17)
- LOC100843243 (zinc finger CCCH domain-containing protein 40)
- LOC100843324 (protein MOS2)
- LOC100845740 (protein BUD31 homolog 3)

Spliceosome-associated non-snRNP factor activities (29):
- Bradi1g00215
- Bradi2g27823
- LOC100821534 (nuclear speckle RNA-binding protein A)
- LOC100821942 (pre-mRNA-splicing factor SLU7)
- LOC100823400 (RNA-binding protein 1)
- LOC100825680 (serine/arginine-rich splicing factor RS31)
- LOC100825761 (serine/arginine-rich splicing factor RS31)
- LOC100826232 (serine/arginine-rich splicing factor RS2Z33)
- LOC100826288 (serine/arginine-rich SC35-like splicing factor SCL30)
- LOC100829528 (serine/arginine-rich SC35-like splicing factor SCL28)
- LOC100829820 (polypyrimidine tract-binding protein homolog 1)
- LOC100830184 (serine/arginine-rich SC35-like splicing factor SCL33)
- LOC100833204 (serine/arginine-rich SC35-like splicing factor SCL30A)
- LOC100834993 (serine/arginine-rich-splicing factor SR34)
- LOC100836479 (RNA-binding protein 1)
- LOC100836521 (polypyrimidine tract-binding protein homolog 1)
- LOC100839501 (serine/arginine-rich splicing factor RS2Z32)
- LOC100840113 (serine/arginine-rich splicing factor SR30)
- LOC100841146 (serine/arginine-rich splicing factor RS41)
- LOC100842128 (serine/arginine-rich splicing factor RS2Z32)
- LOC100842985 (serine/arginine-rich-splicing factor SR34)
- LOC100842999 (serine/threonine-protein kinase prpf4B)
- LOC100843153 (suppressor of mec-8 and unc-52 protein homolog 1)
- LOC100843302 (suppressor of mec-8 and unc-52 protein homolog 2)
- LOC100846226 (serine/arginine-rich splicing factor RSZ23)
- LOC100846281 (serine/arginine-rich splicing factor RSZ21A)
- LOC100846717 (serine/arginine-rich splicing factor RSZ21)
- LOC100846907 (polypyrimidine tract-binding protein homolog 1)
- LOC106866799 (RNA-binding protein 2)

Spliceosome assembly and disassembly (18):
LOC100826234, LOC100835841, LOC100824836, LOC100830086, LOC100826546, LOC100821046, LOC100846703, LOC100835462, Bradi3g03571, LOC100824690, LOC100827281, LOC100838808, LOC100841329, LOC100821076, LOC104581395, LOC100828951, Bradi1g44495, LOC100834233

Degrading (1):
LOC100845942

MapMan bin: RNA processing > pre-mRNA splicing
Identifier: 16.2
Parent bin: RNA processing
Child terms with annotated genes: RNA processing > pre-mRNA splicing > U2-type-intron-specific major spliceosome (61); RNA processing > pre-mRNA splicing > U1/U2/U4/U5-associated Sm accessory ribonucleoprotein complex (12); RNA processing > pre-mRNA splicing > U6-associated LSm accessory ribonucleoprotein complex (11); RNA processing > pre-mRNA splicing > U12-type-intron-specific minor spliceosome (10); RNA processing > pre-mRNA splicing > spliceosome-associated non-snRNP MOS4-associated complex (MAC) (21); RNA processing > pre-mRNA splicing > spliceosome-associated non-snRNP factor activities (29); RNA processing > pre-mRNA splicing > spliceosome assembly and disassembly (18); RNA processing > pre-mRNA splicing > intron-lariat-RNA degrading (1)
